# Protein homeostasis > proteolysis > serine-type peptidase activities > mitochondrion Clp-type protease complex

Organism: Micromonas commoda
Source: MapMan bin assignment (PLAZA 5.0)

Protein homeostasis > proteolysis > serine-type peptidase activities > mitochondrion Clp-type protease complex > proteolytic component ClpP2 (1):
MCO05G632

Protein homeostasis > proteolysis > serine-type peptidase activities > mitochondrion Clp-type protease complex > chaperone component ClpX (2):
MCO04G169, MCO06G188

Identifier: 19.4.2.8
Parent bin: Protein homeostasis > proteolysis > serine-type peptidase activities
Child terms with annotated genes: Protein homeostasis > proteolysis > serine-type peptidase activities > mitochondrion Clp-type protease complex > proteolytic component ClpP2 (1); Protein homeostasis > proteolysis > serine-type peptidase activities > mitochondrion Clp-type protease complex > chaperone component ClpX (2)
